Lipoprotein biosynthesis (N-acyl transfer) in Kushneria sinocarnis

Class: Protein modification. Proteins placed by automatic annotation (unreviewed entries).

Member: apolipoprotein N-acyltransferase (EC 2.3.1.269). Genes: lnt (C7446_2387, A0A420WVT4)
  N-terminal S-1,2-diacyl-sn-glyceryl-L-cysteinyl-[lipoprotein] + a glycerophospholipid = N-acyl-S-1,2-diacyl-sn-glyceryl-L-cysteinyl-[lipoprotein] + a 2-acyl-sn-glycero-3-phospholipid + H(+) [RHEA:48228]
